# Fatty acid degradation - Falco rusticolus (gyrfalcon)
KEGG pathway frs00071
Organism: Falco rusticolus (gyrfalcon) (Eukaryotes > Animals > Birds > Falconiformes)
Derived from the reference map by orthology, which does not show that the pathway is active here.
Only part of this genome's gene assignments is listed here.
Class: Metabolism > Lipid metabolism

beta-Oxidation (module M00087, complete in this genome):
(1) Palmitoyl-CoA => trans-Hexadec-2-enoyl-CoA. Palmitoyl-CoA + FAD <=> trans-Hexadec-2-enoyl-CoA + FADH2 (R01279, EC 1.3.3.6). Catalysed by acyl-CoA oxidase: ACOX3 (119147098), ACOX1 (119157609).
(2) trans-Hexadec-2-enoyl-CoA <=> (S)-3-Hydroxyhexadecanoyl-CoA. (S)-3-Hydroxyhexadecanoyl-CoA <=> trans-Hexadec-2-enoyl-CoA + H2O (R04738, EC 4.2.1.17). Catalysed by enoyl-CoA hydratase: ECHS1 (119153218); enoyl-CoA hydratase / 3-hydroxyacyl-CoA dehydrogenase / 3,2-trans-enoyl-CoA isomerase: EHHADH (119157033); enoyl-CoA hydratase / long-chain 3-hydroxyacyl-CoA dehydrogenase: HADHA (119149518).
(3) (S)-3-Hydroxyhexadecanoyl-CoA <=> 3-Oxopalmitoyl-CoA. (S)-3-Hydroxyhexadecanoyl-CoA + NAD+ <=> 3-Oxopalmitoyl-CoA + NADH + H+ (R04737, EC 1.1.1.211, 1.1.1.35). Catalysed by 3-hydroxyacyl-CoA dehydrogenase: HADH (119144900); enoyl-CoA hydratase / 3-hydroxyacyl-CoA dehydrogenase / 3,2-trans-enoyl-CoA isomerase: EHHADH; enoyl-CoA hydratase / long-chain 3-hydroxyacyl-CoA dehydrogenase: HADHA.
(4) 3-Oxopalmitoyl-CoA <=> Tetradecanoyl-CoA + Acetyl-CoA. Tetradecanoyl-CoA + Acetyl-CoA <=> CoA + 3-Oxopalmitoyl-CoA (R03991, EC 2.3.1.16). Catalysed by acetyl-CoA acyltransferase 2: ACAA2 (119141526); acetyl-CoA acyltransferase: HADHB (119149519); acetyl-CoA acyltransferase 1: ACAA1 (119146659).
(5) Tetradecanoyl-CoA => trans-Tetradec-2-enoyl-CoA. Tetradecanoyl-CoA + FAD <=> trans-Tetradec-2-enoyl-CoA + FADH2 (R03990, EC 1.3.3.6). Catalysed by acyl-CoA oxidase: ACOX3, ACOX1.
(6) trans-Tetradec-2-enoyl-CoA <=> (S)-3-Hydroxytetradecanoyl-CoA. (S)-3-Hydroxytetradecanoyl-CoA <=> trans-Tetradec-2-enoyl-CoA + H2O (R04740, EC 4.2.1.17). Catalysed by enoyl-CoA hydratase: ECHS1; enoyl-CoA hydratase / 3-hydroxyacyl-CoA dehydrogenase / 3,2-trans-enoyl-CoA isomerase: EHHADH; enoyl-CoA hydratase / long-chain 3-hydroxyacyl-CoA dehydrogenase: HADHA.
(7) (S)-3-Hydroxytetradecanoyl-CoA <=> 3-Oxotetradecanoyl-CoA. (S)-3-Hydroxytetradecanoyl-CoA + NAD+ <=> 3-Oxotetradecanoyl-CoA + NADH (R04739, EC 1.1.1.211, 1.1.1.35). Catalysed by 3-hydroxyacyl-CoA dehydrogenase: HADH; enoyl-CoA hydratase / 3-hydroxyacyl-CoA dehydrogenase / 3,2-trans-enoyl-CoA isomerase: EHHADH; enoyl-CoA hydratase / long-chain 3-hydroxyacyl-CoA dehydrogenase: HADHA.
(8) 3-Oxotetradecanoyl-CoA <=> Lauroyl-CoA + Acetyl-CoA. Lauroyl-CoA + Acetyl-CoA <=> CoA + 3-Oxotetradecanoyl-CoA (R03858, EC 2.3.1.16). Catalysed by acetyl-CoA acyltransferase 2: ACAA2; acetyl-CoA acyltransferase: HADHB; acetyl-CoA acyltransferase 1: ACAA1.
(9) Lauroyl-CoA => 2-trans-Dodecenoyl-CoA. Lauroyl-CoA + FAD <=> 2-trans-Dodecenoyl-CoA + FADH2 (R03857, EC 1.3.3.6). Catalysed by acyl-CoA oxidase: ACOX3, ACOX1.
(10) 2-trans-Dodecenoyl-CoA <=> (S)-3-Hydroxydodecanoyl-CoA. (S)-3-Hydroxydodecanoyl-CoA <=> 2-trans-Dodecenoyl-CoA + H2O (R04170, EC 4.2.1.17). Catalysed by enoyl-CoA hydratase: ECHS1; enoyl-CoA hydratase / 3-hydroxyacyl-CoA dehydrogenase / 3,2-trans-enoyl-CoA isomerase: EHHADH; enoyl-CoA hydratase / long-chain 3-hydroxyacyl-CoA dehydrogenase: HADHA.
(11) (S)-3-Hydroxydodecanoyl-CoA <=> 3-Oxododecanoyl-CoA. (S)-3-Hydroxydodecanoyl-CoA + NAD+ <=> 3-Oxododecanoyl-CoA + NADH + H+ (R04741, EC 1.1.1.211, 1.1.1.35). Catalysed by 3-hydroxyacyl-CoA dehydrogenase: HADH; enoyl-CoA hydratase / 3-hydroxyacyl-CoA dehydrogenase / 3,2-trans-enoyl-CoA isomerase: EHHADH; enoyl-CoA hydratase / long-chain 3-hydroxyacyl-CoA dehydrogenase: HADHA.
(12) 3-Oxododecanoyl-CoA <=> Decanoyl-CoA + Acetyl-CoA. Decanoyl-CoA + Acetyl-CoA <=> CoA + 3-Oxododecanoyl-CoA (R04742, EC 2.3.1.16). Catalysed by acetyl-CoA acyltransferase 2: ACAA2; acetyl-CoA acyltransferase: HADHB; acetyl-CoA acyltransferase 1: ACAA1.
(13) Decanoyl-CoA => trans-Dec-2-enoyl-CoA. Decanoyl-CoA + FAD <=> trans-Dec-2-enoyl-CoA + FADH2 (R04754, EC 1.3.3.6). Catalysed by acyl-CoA oxidase: ACOX3, ACOX1.
(14) trans-Dec-2-enoyl-CoA <=> (S)-Hydroxydecanoyl-CoA. (S)-Hydroxydecanoyl-CoA <=> trans-Dec-2-enoyl-CoA + H2O (R04744, EC 4.2.1.17). Catalysed by enoyl-CoA hydratase: ECHS1; enoyl-CoA hydratase / 3-hydroxyacyl-CoA dehydrogenase / 3,2-trans-enoyl-CoA isomerase: EHHADH; enoyl-CoA hydratase / long-chain 3-hydroxyacyl-CoA dehydrogenase: HADHA.
(15) (S)-Hydroxydecanoyl-CoA <=> 3-Oxodecanoyl-CoA. (S)-Hydroxydecanoyl-CoA + NAD+ <=> 3-Oxodecanoyl-CoA + NADH + H+ (R04743, EC 1.1.1.211, 1.1.1.35). Catalysed by 3-hydroxyacyl-CoA dehydrogenase: HADH; enoyl-CoA hydratase / 3-hydroxyacyl-CoA dehydrogenase / 3,2-trans-enoyl-CoA isomerase: EHHADH; enoyl-CoA hydratase / long-chain 3-hydroxyacyl-CoA dehydrogenase: HADHA.
(16) 3-Oxodecanoyl-CoA <=> Octanoyl-CoA + Acetyl-CoA. Octanoyl-CoA + Acetyl-CoA <=> CoA + 3-Oxodecanoyl-CoA (R03778, EC 2.3.1.16). Catalysed by acetyl-CoA acyltransferase 2: ACAA2; acetyl-CoA acyltransferase: HADHB; acetyl-CoA acyltransferase 1: ACAA1.
(17) Octanoyl-CoA => trans-Oct-2-enoyl-CoA. Octanoyl-CoA + FAD <=> trans-Oct-2-enoyl-CoA + FADH2 (R03777, EC 1.3.3.6). Catalysed by acyl-CoA oxidase: ACOX3, ACOX1.
(18) trans-Oct-2-enoyl-CoA <=> (S)-3-Hydroxyoctanoyl-CoA. (S)-3-Hydroxyoctanoyl-CoA <=> trans-Oct-2-enoyl-CoA + H2O (R04746, EC 4.2.1.17). Catalysed by enoyl-CoA hydratase: ECHS1; enoyl-CoA hydratase / 3-hydroxyacyl-CoA dehydrogenase / 3,2-trans-enoyl-CoA isomerase: EHHADH; enoyl-CoA hydratase / long-chain 3-hydroxyacyl-CoA dehydrogenase: HADHA.
(19) (S)-3-Hydroxyoctanoyl-CoA <=> 3-Oxooctanoyl-CoA. (S)-3-Hydroxyoctanoyl-CoA + NAD+ <=> 3-Oxooctanoyl-CoA + NADH + H+ (R04745, EC 1.1.1.211, 1.1.1.35). Catalysed by 3-hydroxyacyl-CoA dehydrogenase: HADH; enoyl-CoA hydratase / 3-hydroxyacyl-CoA dehydrogenase / 3,2-trans-enoyl-CoA isomerase: EHHADH; enoyl-CoA hydratase / long-chain 3-hydroxyacyl-CoA dehydrogenase: HADHA.
(20) 3-Oxooctanoyl-CoA <=> Hexanoyl-CoA + Acetyl-CoA. Hexanoyl-CoA + Acetyl-CoA <=> CoA + 3-Oxooctanoyl-CoA (R04747, EC 2.3.1.16). Catalysed by acetyl-CoA acyltransferase 2: ACAA2; acetyl-CoA acyltransferase: HADHB; acetyl-CoA acyltransferase 1: ACAA1.
(21) Hexanoyl-CoA => trans-Hex-2-enoyl-CoA. Hexanoyl-CoA + FAD <=> trans-Hex-2-enoyl-CoA + FADH2 (R04751, EC 1.3.3.6, 1.3.8.1, 1.3.8.5). Catalysed by acyl-CoA oxidase: ACOX3, ACOX1; butyryl-CoA dehydrogenase: ACADS (119155975); short-chain 2-methylacyl-CoA dehydrogenase: ACADSB (119153303).
(22) trans-Hex-2-enoyl-CoA <=> (S)-Hydroxyhexanoyl-CoA. (S)-Hydroxyhexanoyl-CoA <=> trans-Hex-2-enoyl-CoA + H2O (R04749, EC 4.2.1.17). Catalysed by enoyl-CoA hydratase: ECHS1; enoyl-CoA hydratase / 3-hydroxyacyl-CoA dehydrogenase / 3,2-trans-enoyl-CoA isomerase: EHHADH; enoyl-CoA hydratase / long-chain 3-hydroxyacyl-CoA dehydrogenase: HADHA.
(23) (S)-Hydroxyhexanoyl-CoA <=> 3-Oxohexanoyl-CoA. (S)-Hydroxyhexanoyl-CoA + NAD+ <=> 3-Oxohexanoyl-CoA + NADH + H+ (R04748, EC 1.1.1.211, 1.1.1.35). Catalysed by 3-hydroxyacyl-CoA dehydrogenase: HADH; enoyl-CoA hydratase / 3-hydroxyacyl-CoA dehydrogenase / 3,2-trans-enoyl-CoA isomerase: EHHADH; enoyl-CoA hydratase / long-chain 3-hydroxyacyl-CoA dehydrogenase: HADHA.
(24) 3-Oxohexanoyl-CoA <=> Butanoyl-CoA + Acetyl-CoA. Acetyl-CoA + Butanoyl-CoA <=> CoA + 3-Oxohexanoyl-CoA (R01177, EC 2.3.1.16). Catalysed by acetyl-CoA acyltransferase 2: ACAA2; acetyl-CoA acyltransferase: HADHB; acetyl-CoA acyltransferase 1: ACAA1.
(25) Butanoyl-CoA => Crotonoyl-CoA. Butanoyl-CoA + FAD <=> FADH2 + Crotonoyl-CoA (R01175, EC 1.3.3.6, 1.3.8.1). Catalysed by acyl-CoA oxidase: ACOX3, ACOX1; butyryl-CoA dehydrogenase: ACADS; short-chain 2-methylacyl-CoA dehydrogenase: ACADSB.
(26) Crotonoyl-CoA <=> (S)-3-Hydroxybutanoyl-CoA. (S)-3-Hydroxybutanoyl-CoA <=> Crotonoyl-CoA + H2O (R03026, EC 4.2.1.17). Catalysed by enoyl-CoA hydratase: ECHS1; enoyl-CoA hydratase / 3-hydroxyacyl-CoA dehydrogenase / 3,2-trans-enoyl-CoA isomerase: EHHADH; enoyl-CoA hydratase / long-chain 3-hydroxyacyl-CoA dehydrogenase: HADHA.
(27) (S)-3-Hydroxybutanoyl-CoA <=> Acetoacetyl-CoA. (S)-3-Hydroxybutanoyl-CoA + NAD+ <=> Acetoacetyl-CoA + NADH + H+ (R01975, EC 1.1.1.35). Catalysed by 3-hydroxyacyl-CoA dehydrogenase: HADH; enoyl-CoA hydratase / 3-hydroxyacyl-CoA dehydrogenase / 3,2-trans-enoyl-CoA isomerase: EHHADH.
(28) Acetoacetyl-CoA <=> Acetyl-CoA. 2 Acetyl-CoA <=> CoA + Acetoacetyl-CoA (R00238, EC 2.3.1.16). Catalysed by acetyl-CoA acyltransferase 2: ACAA2; acetyl-CoA acyltransferase: HADHB; acetyl-CoA acyltransferase 1: ACAA1.

Further reactions:
- Hexadecanoic acid <=> Palmitoyl-CoA. ATP + Hexadecanoic acid + CoA <=> AMP + Palmitoyl-CoA + Diphosphate (R01280, EC 6.2.1.3). Catalysed by long-chain-fatty-acid---CoA ligase: ACSL6 (119152477), ACSL1 (119152958), ACSL5 (119153369), ACSL3 (119156567), ACSL4 (119157348).
- L-Palmitoylcarnitine => Palmitoyl-CoA. Palmitoyl-CoA + L-Carnitine <=> CoA + L-Palmitoylcarnitine (R01923, EC 2.3.1.21). Catalysed by carnitine O-palmitoyltransferase 1, liver isoform: CPT1A (119154985); carnitine O-palmitoyltransferase 2: CPT2 (119155649); carnitine O-palmitoyltransferase 1, muscle isoform: CPT1B (119149168).
- Glutaryl-CoA => Crotonoyl-CoA. Glutaryl-CoA + FAD <=> FADH2 + Crotonoyl-CoA + CO2 (R02487, EC 1.3.8.6). Catalysed by glutaryl-CoA dehydrogenase: GCDH (119156756).
- cis,cis-3,6-Dodecadienoyl-CoA <=> trans,cis-Lauro-2,6-dienoyl-CoA (R04756, EC 5.3.3.8). Catalysed by enoyl-CoA hydratase / 3-hydroxyacyl-CoA dehydrogenase / 3,2-trans-enoyl-CoA isomerase: EHHADH.
- Primary alcohol <=> Aldehyde. Primary alcohol + NAD+ <=> Aldehyde + NADH + H+ (R00623, EC 1.1.1.1). Catalysed by S-(hydroxymethyl)glutathione dehydrogenase / alcohol dehydrogenase: 119144446.
- Aldehyde <=> Fatty acid. Aldehyde + NAD+ + H2O <=> Fatty acid + NADH + H+ (R00631, EC 1.2.1.3). Catalysed by aldehyde dehydrogenase family 9 member A1: ALDH9A1 (119155561); aldehyde dehydrogenase family 7 member A1: ALDH7A1 (119141244).
- Fatty acid => omega-Hydroxy fatty acid. Fatty acid + Oxygen + [Reduced NADPH---hemoprotein reductase] <=> omega-Hydroxy fatty acid + [Oxidized NADPH---hemoprotein reductase] + H2O (R01348, EC 1.14.14.80). Catalysed by long-chain fatty acid omega-monooxygenase: 119144877.

Modules complete in this genome:
- beta-Oxidation, acyl-CoA synthesis (M00086)
- beta-Oxidation (M00087)
